KDO(2)-lipid A biosynthesis in Bartonella kosoyi

Class: Glycolipid biosynthesis. Proteins placed by automatic annotation (unreviewed entries).

Other members. Genes: acpP (D1093_05600, A0A5B9CX20), D1093_07095 (A0A5B9CXU0)
